A KEGG organism pathway
Organism: Peptoniphilus equinus (Prokaryotes > Bacteria > other Bacillota > Peptoniphilus)
Genes are placed on KEGG's reference pathway by orthology. The organism may not use every step.

Reaction sequence 1 (genes listed for only part of it):
(1) CO2 + D-Ribulose 1,5-bisphosphate => 3-Phospho-D-glycerate. Reaction R00024. No gene is listed for this step.
(2) 3-Phospho-D-glycerate => 3-Phospho-D-glyceroyl phosphate. ATP + 3-Phospho-D-glycerate <=> ADP + 3-Phospho-D-glyceroyl phosphate (R01512, EC 2.7.2.3). Catalysed by phosphoglycerate kinase: O6R05_07395.
(3) 3-Phospho-D-glyceroyl phosphate => D-Glyceraldehyde 3-phosphate. D-Glyceraldehyde 3-phosphate + Orthophosphate + NAD+ <=> 3-Phospho-D-glyceroyl phosphate + NADH + H+ (R01061, EC 1.2.1.12). Catalysed by glyceraldehyde 3-phosphate dehydrogenase (phosphorylating): gap (O6R05_07400).
(4) D-Glyceraldehyde 3-phosphate <=> Glycerone phosphate (R01015, EC 5.3.1.1). Catalysed by triosephosphate isomerase (TIM): tpiA (O6R05_07390).
(5) D-Glyceraldehyde 3-phosphate + Glycerone phosphate => D-Fructose 1,6-bisphosphate. D-Fructose 1,6-bisphosphate <=> Glycerone phosphate + D-Glyceraldehyde 3-phosphate (R01068, EC 4.1.2.13). Catalysed by fructose-bisphosphate aldolase, class I: O6R05_00540; fructose-bisphosphate aldolase, class II: O6R05_05055.
(6) D-Fructose 1,6-bisphosphate => D-Fructose 6-phosphate. D-Fructose 1,6-bisphosphate + H2O <=> D-Fructose 6-phosphate + Orthophosphate (R00762, EC 3.1.3.11). Catalysed by fructose-1,6-bisphosphatase II: glpX (O6R05_04265).
(7) D-Fructose 6-phosphate + D-Glyceraldehyde 3-phosphate <=> D-Erythrose 4-phosphate + D-Xylulose 5-phosphate (R01067, EC 2.2.1.1). Catalysed by transketolase: tkt (O6R05_02665).
(8) D-Erythrose 4-phosphate + Glycerone phosphate => Sedoheptulose 1,7-bisphosphate. Sedoheptulose 1,7-bisphosphate <=> Glycerone phosphate + D-Erythrose 4-phosphate (R01829, EC 4.1.2.13). Catalysed by fructose-bisphosphate aldolase, class I: O6R05_00540; fructose-bisphosphate aldolase, class II: O6R05_05055.
(9) From the product of step 7: D-Erythrose 4-phosphate + D-Fructose 6-phosphate => Sedoheptulose 7-phosphate + D-Glyceraldehyde 3-phosphate. Sedoheptulose 7-phosphate + D-Glyceraldehyde 3-phosphate <=> D-Erythrose 4-phosphate + D-Fructose 6-phosphate (R08575, EC 2.2.1.2). Catalysed by transaldolase: fsa (O6R05_04270).
(10) From the product of step 8: Sedoheptulose 1,7-bisphosphate => Sedoheptulose 7-phosphate. Reaction R01845. No gene is listed for this step.
(11) Sedoheptulose 7-phosphate + D-Glyceraldehyde 3-phosphate <=> D-Ribose 5-phosphate + D-Xylulose 5-phosphate (R01641, EC 2.2.1.1). Catalysed by transketolase: tkt.
(12) D-Ribose 5-phosphate <=> D-Ribulose 5-phosphate (R01056, EC 5.3.1.6). Catalysed by ribose 5-phosphate isomerase B: rpiB (O6R05_02405).
(13) From the product of step 11: D-Xylulose 5-phosphate => D-Ribulose 5-phosphate. D-Ribulose 5-phosphate <=> D-Xylulose 5-phosphate (R01529, EC 5.1.3.1). Catalysed by ribulose-phosphate 3-epimerase: rpe (O6R05_04355).
(14) D-Ribulose 5-phosphate => D-Ribulose 1,5-bisphosphate. Reaction R01523. No gene is listed for this step.

The pathway described above: Carbon fixation in photosynthetic organisms - Peptoniphilus equinus
KEGG pathway pequ00710
Class: Metabolism > Energy metabolism
